Peptidoglycan biosynthesis in Neoluteolibacter luteus

Class: Cell wall biogenesis. Proteins placed by automatic annotation (unreviewed entries).

Member: D-alanine--D-alanine ligase (EC 6.3.2.4). Genes: ddl (HHL09_06905, A0A858RHE1)
  2 D-alanine + ATP = D-alanyl-D-alanine + ADP + phosphate + H(+) [RHEA:11224]
Member: glutamate racemase (EC 5.1.1.3). Genes: murI (HHL09_08720, A0A858RII6)
  L-glutamate = D-glutamate [RHEA:12813]
Member: UDP-N-acetylmuramoyl-L-alanine--D-glutamate ligase (EC 6.3.2.9). Genes: murD (HHL09_17340, A0A858RND8)
  UDP-N-acetyl-alpha-D-muramoyl-L-alanine + D-glutamate + ATP = UDP-N-acetyl-alpha-D-muramoyl-L-alanyl-D-glutamate + ADP + phosphate + H(+) [RHEA:16429]
Member: UDP-N-acetylglucosamine 1-carboxyvinyltransferase (EC 2.5.1.7). Genes: murA (HHL09_16905, A0A858RN47)
  phosphoenolpyruvate + UDP-N-acetyl-alpha-D-glucosamine = UDP-N-acetyl-3-O-(1-carboxyvinyl)-alpha-D-glucosamine + phosphate [RHEA:18681]
Member: UDP-N-acetylmuramate--L-alanine ligase (EC 6.3.2.8); UDP-N-acetylmuramate dehydrogenase (EC 1.3.1.98). Genes: murC (HHL09_06910, A0A858RG36)
  UDP-N-acetyl-alpha-D-muramate + L-alanine + ATP = UDP-N-acetyl-alpha-D-muramoyl-L-alanine + ADP + phosphate + H(+) [RHEA:23372]
  UDP-N-acetyl-alpha-D-muramate + NADP(+) = UDP-N-acetyl-3-O-(1-carboxyvinyl)-alpha-D-glucosamine + NADPH + H(+) [RHEA:12248]
Member: UDP-N-acetylmuramoyl-L-alanyl-D-glutamate--2,6-diaminopimelate ligase (EC 6.3.2.13). Genes: murE (HHL09_17325, A0A858RMR3)
  UDP-N-acetyl-alpha-D-muramoyl-L-alanyl-D-glutamate + meso-2,6-diaminopimelate + ATP = UDP-N-acetyl-alpha-D-muramoyl-L-alanyl-gamma-D-glutamyl-meso-2,6-diaminopimelate + ADP + phosphate + H(+) [RHEA:23676]
Member: UDP-N-acetylmuramoyl-tripeptide--D-alanyl-D-alanine ligase (EC 6.3.2.10). Genes: murF (HHL09_17330, A0A858RLI6)
  D-alanyl-D-alanine + UDP-N-acetyl-alpha-D-muramoyl-L-alanyl-gamma-D-glutamyl-meso-2,6-diaminopimelate + ATP = UDP-N-acetyl-alpha-D-muramoyl-L-alanyl-gamma-D-glutamyl-meso-2,6-diaminopimeloyl-D-alanyl-D-alanine + ADP + phosphate + H(+) [RHEA:28374]
Member: phospho-N-acetylmuramoyl-pentapeptide-transferase (EC 2.7.8.13). Genes: mraY (HHL09_17335, A0A858RKU1)
  UDP-N-acetyl-alpha-D-muramoyl-L-alanyl-gamma-D-glutamyl-meso-2,6-diaminopimeloyl-D-alanyl-D-alanine + di-trans,octa-cis-undecaprenyl phosphate = di-trans,octa-cis-undecaprenyl diphospho-N-acetyl-alpha-D-muramoyl-L-alanyl-D-glutamyl-meso-2,6-diaminopimeloyl-D-alanyl-D-alanine + UMP [RHEA:28386]
Member: undecaprenyldiphospho-muramoylpentapeptide beta-N-acetylglucosaminyltransferase (EC 2.4.1.227). Genes: murG (HHL09_06915, A0A858RFN1)
  di-trans,octa-cis-undecaprenyl diphospho-N-acetyl-alpha-D-muramoyl-L-alanyl-D-glutamyl-meso-2,6-diaminopimeloyl-D-alanyl-D-alanine + UDP-N-acetyl-alpha-D-glucosamine = di-trans,octa-cis-undecaprenyl diphospho-[N-acetyl-alpha-D-glucosaminyl-(1->4)]-N-acetyl-alpha-D-muramoyl-L-alanyl-D-glutamyl-meso-2,6-diaminopimeloyl-D-alanyl-D-alanine + UDP + H(+) [RHEA:31227]
Other members. Genes: HHL09_01305 (A0A858RD01), HHL09_00105 (A0A858RD56), HHL09_03675 (A0A858RFJ9), HHL09_08100 (A0A858RGU7), HHL09_09920 (A0A858RGV5), HHL09_13775 (A0A858RHZ0), HHL09_13420 (A0A858RK10), HHL09_17385 (A0A858RKV3), HHL09_13915 (A0A858RLG5), amj (HHL09_16595, A0A858RLK0), HHL09_15330 (A0A858RLN6), HHL09_21720 (A0A858RLP3), HHL09_21310 (A0A858RNB3)
